Malonyl-CoA biosynthesis in Dicaeum eximium

Class: Lipid metabolism. Proteins placed by automatic annotation (unreviewed entries).

Other members. Genes: Acac (DICEXI_R09442, A0A7K9K9J7)
